AGORA2 Clostridium fimetarium DSM 9179: Fatty acid oxidation
Organism: Clostridium fimetarium DSM 9179
8 reactions and 4 genes.

1. acetyl-CoA C-acyltransferase (butanoyl-CoA) (r) (ACACT2r), EC 2.3.1.16
   Acetyl-CoA + Butanoyl-CoA <=> 3-Oxohexanoyl-CoA + CoA  (cytosol)
   Genes: BMY18_RS19125 or BMY18_RS19125
   MetaNetX MNXR343

2. acetyl-CoA C-acyltransferase (hexanoyl-CoA) (r) (ACACT3r), EC 2.3.1.16
   Acetyl-CoA + Hexanoyl-CoA (n-C6:0CoA) <=> 3-Oxooctanoyl-CoA + CoA  (cytosol)
   Genes: BMY18_RS19125
   MetaNetX MNXR344

3. acetyl-CoA C-acyltransferase (octanoyl-CoA) (r) (ACACT4r), EC 2.3.1.16
   Acetyl-CoA + Octanoyl-CoA (n-C8:0CoA) <=> 3-Oxodecanoyl-CoA + CoA  (cytosol)
   Genes: BMY18_RS19125
   MetaNetX MNXR345

4. acetyl-CoA C-acyltransferase (decanoyl-CoA) (r) (ACACT5r), EC 2.3.1.16
   Acetyl-CoA + Decanoyl-CoA (n-C10:0CoA) <=> 3-Oxododecanoyl-CoA + CoA  (cytosol)
   Genes: BMY18_RS19125
   MetaNetX MNXR346

5. acetyl-CoA C-acyltransferase (dodecanoyl-CoA) (r) (ACACT6r), EC 2.3.1.16
   Acetyl-CoA + Dodecanoyl-CoA (n-C12:0CoA) <=> 3-Oxotetradecanoyl-CoA + CoA  (cytosol)
   Genes: BMY18_RS19125
   MetaNetX MNXR347

6. acetyl-CoA C-acyltransferase (tetradecanoyl-CoA) (r) (ACACT7r), EC 2.3.1.16
   Acetyl-CoA + Tetradecanoyl-CoA (n-C14:0CoA) <=> 3-oxopalmitoyl-CoA(4-) + CoA  (cytosol)
   Genes: BMY18_RS19125
   MetaNetX MNXR348

7. Acetyl Coenzyme A Acp Transacylase (ACOATA), EC 2.3.1.38
   acyl carrier protein + Acetyl-CoA <=> Acetyl-ACP + CoA  (cytosol)
   Genes: BMY18_RS13175 and BMY18_RS13200
   MetaNetX MNXR35617

8. Malonyl Coenzyme A-Acp Transacylase (MCOATA), EC 2.3.1.85
   acyl carrier protein + Malonyl-CoA <=> CoA + Malonyl-[acyl-carrier protein]  (cytosol)
   Genes: BMY18_RS13185
   MetaNetX MNXR35619

Genes: BMY18_RS19125, BMY18_RS13175, BMY18_RS13200, BMY18_RS13185